Gut microbiome atlas model msp_0121: Fructose and mannose metabolism
Organism: Oscillibacter sp. CAG:241 62 21 (metagenomic species pangenome msp_0121)
10 reactions.
The model file names no subsystems; reactions are grouped by the subsystem or pathway that their identifiers have in BiGG, VMH, KEGG or MetaCyc, so a group may be only a fragment of its pathway.

1. D-Glucitol:NAD+ 2-oxidoreductase (rxn00634), EC 1.1.1.14, 1.1.1.15
   NAD + Sorbitol <=> NADH + H+ + D-Fructose  (cytosol)

2. Protein-N(pai)-phosphohistidine:sugar N(pai)-phosphotransferase (rxn06348), EC 2.7.1.69
   H+ + D-Fructose + Protein N-pros-phosphohistidine => D-fructose-1-phosphate + Protein histidine  (cytosol)

3. D-Fructose 1-phosphate D-glyceraldehyde-3-phosphate-lyase (rxn01870), EC 4.1.2.13
   D-fructose-1-phosphate => Glycerone-phosphate + D-Glyceraldehyde  (cytosol)

4. L-Fuculose-1-phosphate lactaldehyde-lyase (rxn01620), EC 4.1.2.17
   L-Fuculose1-phosphate <=> Glycerone-phosphate + L-Lactaldehyde  (cytosol)

5. L-Rhamnulose-1-phosphate lactaldehyde-lyase (rxn01621), EC 4.1.2.19
   L-Rhamnulose 1-phosphate <=> Glycerone-phosphate + L-Lactaldehyde  (cytosol)

6. ATP:D-glyceraldehyde 3-phosphotransferase (rxn00780), EC 2.7.1.28
   ATP + D-Glyceraldehyde => ADP + Glyceraldehyde3-phosphate  (cytosol)

7. GDPmannose 4,6-hydro-lyase (rxn00642), EC 4.2.1.47
   GDP-mannose => H2O + GDP-4-dehydro-D-rhamnose  (cytosol)

8. L-Rhamnose ketol-isomerase (rxn01761), EC 5.3.1.14
   L-Rhamnose <=> L-Rhamnulose  (cytosol)

9. ATP:L-rhamnulose 1-phosphotransferase (rxn02161), EC 2.7.1.5
   ATP + L-Rhamnulose <=> ADP + L-Rhamnulose 1-phosphate  (cytosol)

10. Protein-N(pai)-phosphohistidine:sugar N(pai)-phosphotransferase (rxn06201), EC 2.7.1.69
   H+ + D-Mannose + Protein N-pros-phosphohistidine => D-mannose-6-phosphate + Protein histidine  (cytosol)